CDP-diacylglycerol biosynthesis in Fluoribacter dumoffii

Class: Phospholipid metabolism. Proteins placed by automatic annotation (unreviewed entries).

Sub-pathway: CDP-diacylglycerol from sn-glycerol 3-phosphate
Step 3 of 3: phosphatidate cytidylyltransferase (EC 2.7.7.41). Genes: cdsA (NCTC11370_02605, A0A377GCL0)
  a 1,2-diacyl-sn-glycero-3-phosphate + CTP + H(+) = a CDP-1,2-diacyl-sn-glycerol + diphosphate [RHEA:16229]
